A KEGG organism pathway
Organism: Metabacillus elymi (Prokaryotes > Bacteria > Bacilli > Metabacillus)
The steps and any description are KEGG's general ones. This genome's genes are matched to them by orthology.

[Reaction sequence 1]
Step 1: D-Galacturonate <=> D-Tagaturonate (R01983, EC 5.3.1.12). Catalysed by glucuronate isomerase: uxaC (HUW50_20905).
Step 2: D-Tagaturonate => D-Altronate. D-Altronate + NAD+ <=> D-Tagaturonate + NADH + H+ (R02555, EC 1.1.1.58). Catalysed by tagaturonate reductase: HUW50_20915.
Step 3: D-Altronate => 2-Dehydro-3-deoxy-D-gluconate. D-Altronate <=> 2-Dehydro-3-deoxy-D-gluconate + H2O (R01540, EC 4.2.1.7). Catalysed by altronate hydrolase: HUW50_20920; altronate dehydratase small subunit: HUW50_16185, HUW50_22755; altronate dehydratase large subunit: HUW50_16190, HUW50_22750.
Step 4: 2-Dehydro-3-deoxy-D-gluconate <=> 2-Dehydro-3-deoxy-6-phospho-D-gluconate. ATP + 2-Dehydro-3-deoxy-D-gluconate <=> ADP + 2-Dehydro-3-deoxy-6-phospho-D-gluconate (R01541, EC 2.7.1.45). Catalysed by 2-dehydro-3-deoxygluconokinase: HUW50_05995, HUW50_06250, HUW50_16095, HUW50_16880.
Step 5: 2-Dehydro-3-deoxy-6-phospho-D-gluconate <=> Pyruvate + D-Glyceraldehyde 3-phosphate. 2-Dehydro-3-deoxy-6-phospho-D-gluconate <=> D-Glyceraldehyde 3-phosphate + Pyruvate (R05605, EC 4.1.2.14). Catalysed by 2-dehydro-3-deoxyphosphogluconate aldolase / (4S)-4-hydroxy-2-oxoglutarate aldolase: HUW50_06245, HUW50_16100, HUW50_17430.

[Further reactions]
* UDP-glucose <=> UDP-glucuronate. UDP-glucose + H2O + 2 NAD+ <=> UDP-glucuronate + 2 NADH + 2 H+ (R00286, EC 1.1.1.22). Catalysed by UDPglucose 6-dehydrogenase: HUW50_06630, HUW50_07595.
* Xylitol <=> D-Xylulose. Xylitol + NAD+ <=> D-Xylulose + NADH + H+ (R01896, EC 1.1.1.14). Catalysed by L-iditol 2-dehydrogenase: HUW50_04065, HUW50_10795, HUW50_20530.
* D-Xylulose <=> D-Xylulose 5-phosphate. ATP + D-Xylulose <=> ADP + D-Xylulose 5-phosphate (R01639, EC 2.7.1.17). Catalysed by xylulokinase: xylB (HUW50_17685).
* Digalacturonate => D-Galacturonate. Digalacturonate + H2O <=> 2 D-Galacturonate (R07413, EC 3.2.1.67). Catalysed by galacturan 1,4-alpha-galacturonidase: HUW50_15780.
* D-Glucose 1-phosphate => UDP-glucose. UTP + D-Glucose 1-phosphate <=> Diphosphate + UDP-glucose (R00289, EC 2.7.7.9). Catalysed by UTP--glucose-1-phosphate uridylyltransferase: galU (HUW50_00740), galU (HUW50_06680), galU (HUW50_07425), galU (HUW50_07590).
* D-Glucuronate <=> D-Fructuronate (R01482, EC 5.3.1.12). Catalysed by glucuronate isomerase: uxaC.
* D-Mannonate <=> 2-Dehydro-3-deoxy-D-gluconate. D-Mannonate <=> 2-Dehydro-3-deoxy-D-gluconate + H2O (R05606, EC 4.2.1.8). Catalysed by mannonate dehydratase: uxuA (HUW50_08720), uxuA (HUW50_16480).
* L-Xylulose <=> L-Xylulose 1-phosphate. ATP + L-Xylulose <=> ADP + L-Xylulose 1-phosphate (R01902, EC 2.7.1.5). Catalysed by rhamnulokinase: rhaB (HUW50_04090).
* 2-Dehydro-3-deoxy-D-xylonate => 2,5-Dioxopentanoate. 2-Dehydro-3-deoxy-D-xylonate <=> 2,5-Dioxopentanoate + H2O (R09186, EC 4.2.1.141). Catalysed by 2-dehydro-3-deoxy-D-arabinonate dehydratase: HUW50_20550, HUW50_22775.
* 2,5-Dioxopentanoate => 2-Oxoglutarate. 2,5-Dioxopentanoate + NAD+ + H2O <=> 2-Oxoglutarate + NADH + H+ (R11768, EC 1.2.1.-). Catalysed by alpha-ketoglutaric semialdehyde dehydrogenase: HUW50_03800, HUW50_14385, HUW50_16285, HUW50_22770.
* D-Xylose <=> D-Xylulose (R01432, EC 5.3.1.5). Catalysed by xylose isomerase: xylA (HUW50_05060), xylA (HUW50_20980).
* 4-(4-Deoxy-alpha-D-gluc-4-enuronosyl)-D-galacturonate => 5-Dehydro-4-deoxy-D-glucuronate. 4-(4-Deoxy-alpha-D-gluc-4-enuronosyl)-D-galacturonate <=> 2 5-Dehydro-4-deoxy-D-glucuronate (R04382, EC 4.2.2.6). Catalysed by oligogalacturonide lyase: HUW50_25250.
* 5-Dehydro-4-deoxy-D-glucuronate <=> (4S)-4,6-Dihydroxy-2,5-dioxohexanoate (R04383, EC 5.3.1.17). Catalysed by 4-deoxy-L-threo-5-hexosulose-uronate ketol-isomerase: kduI (HUW50_16120).
* Digalacturonate => 4-Deoxy-L-threo-hex-4-enopyranuronate. Digalacturonate <=> 4-Deoxy-L-threo-hex-4-enopyranuronate + D-Galacturonate (R13198, EC 4.2.2.6). Catalysed by oligogalacturonide lyase: HUW50_25250.
* 4-Deoxy-L-threo-hex-4-enopyranuronate <=> 5-Dehydro-4-deoxy-D-glucuronate (R13196, EC 4.2.99.25). Catalysed by unsaturated pyranuronate lyase: HUW50_03840.
* 2-Dehydro-3-deoxy-D-gluconate <=> (4S)-4,6-Dihydroxy-2,5-dioxohexanoate. 2-Dehydro-3-deoxy-D-gluconate + NAD+ <=> (4S)-4,6-Dihydroxy-2,5-dioxohexanoate + NADH + H+ (R01542, EC 1.1.1.127). Catalysed by 2-dehydro-3-deoxy-D-gluconate 5-dehydrogenase: kduD (HUW50_16115).
* D-Ribulose 5-phosphate <=> D-Xylulose 5-phosphate (R01529, EC 5.1.3.1). Catalysed by ribulose-phosphate 3-epimerase: HUW50_19580.
* D-Ribulose <=> D-Ribulose 5-phosphate. ATP + D-Ribulose <=> ADP + D-Ribulose 5-phosphate (R01526, EC 2.7.1.16). Catalysed by L-ribulokinase: araB (HUW50_17650); ribulokinase: HUW50_12210.
* L-Arabinose <=> L-Ribulose (R01761, EC 5.3.1.4). Catalysed by L-arabinose isomerase: araA (HUW50_17660).
* L-Ribulose <=> L-Ribulose 5-phosphate. ATP + L-Ribulose <=> ADP + L-Ribulose 5-phosphate (R02439, EC 2.7.1.16). Catalysed by L-ribulokinase: araB; ribulokinase: HUW50_12210.
* L-Ribulose 5-phosphate <=> D-Xylulose 5-phosphate (R05850, EC 5.1.3.4). Catalysed by L-ribulose-5-phosphate 4-epimerase: araD (HUW50_17655).

The pathway described above: Pentose and glucuronate interconversions - Metabacillus elymi
KEGG pathway meku00040
Class: Metabolism > Carbohydrate metabolism

[Modules complete in this genome]
* Galacturonate degradation, bacteria, galacturonate => pyruvate + glyceraldehyde-3P (M00631)
